# RNA biosynthesis > RNA polymerase II-dependent transcription > transcription co-activation > MEDIATOR complex > head module > component MED18

Organism: Cucumis sativus
Source: MapMan bin assignment (MapMan store resource 536)

Genes assigned to this bin (1):
- csav3_2g028360

Identifier: 15.3.4.4.1.5
Parent bin: RNA biosynthesis > RNA polymerase II-dependent transcription > transcription co-activation > MEDIATOR complex > head module
